# D-Amino acid metabolism - Methylomonas montana
KEGG pathway mmot00470
Organism: Methylomonas montana (Prokaryotes > Bacteria > other Gammaproteobacteria > Methylomonas)
The steps and any description are KEGG's general ones. This genome's genes are matched to them by orthology.
Class: Metabolism > Metabolism of other amino acids

## Reactions
* D-Ornithine <=> 5-Amino-2-oxopentanoic acid. D-Ornithine + 2-Oxo acid <=> 5-Amino-2-oxopentanoic acid + D-Amino acid (R02459, EC 2.6.1.21). Catalysed by D-alanine transaminase: QZJ86_04945.
* D-Arginine <=> 5-Guanidino-2-oxopentanoate. D-Arginine + 2-Oxo acid <=> 5-Guanidino-2-oxopentanoate + D-Amino acid (R02924, EC 2.6.1.21). Catalysed by D-alanine transaminase: QZJ86_04945.
* L-Alanine <=> D-Alanine (R00401, EC 5.1.1.1). Catalysed by alanine racemase: alr (QZJ86_18105).
* D-Alanine <=> Pyruvate. D-Alanine + 2-Oxoglutarate <=> Pyruvate + D-Glutamate (R01148, EC 2.6.1.21). Catalysed by D-alanine transaminase: QZJ86_04945.
* D-Alanine => D-Alanyl-D-alanine. ATP + 2 D-Alanine <=> ADP + Orthophosphate + D-Alanyl-D-alanine (R01150, EC 6.3.2.4). Catalysed by D-alanine-D-alanine ligase: QZJ86_01445.
* D-Alanine <=> Pyruvate. D-Amino acid + Pyruvate <=> 2-Oxo acid + D-Alanine (R01344, EC 2.6.1.21). Catalysed by D-alanine transaminase: QZJ86_04945.
* D-Glutamate => UDP-N-acetylmuramoyl-L-alanyl-D-glutamate. ATP + UDP-N-acetylmuramoyl-L-alanine + D-Glutamate <=> ADP + Orthophosphate + UDP-N-acetylmuramoyl-L-alanyl-D-glutamate (R02783, EC 6.3.2.9). Catalysed by UDP-N-acetylmuramoylalanine--D-glutamate ligase: murD (QZJ86_01470).
* L-Glutamate <=> D-Glutamate (R00260, EC 5.1.1.3). Catalysed by glutamate racemase: murI (QZJ86_20060).
* D-Phenylalanine <=> Phenylpyruvate. D-Phenylalanine + 2-Oxoglutarate <=> Phenylpyruvate + D-Glutamate (R01582, EC 2.6.1.21). Catalysed by D-alanine transaminase: QZJ86_04945.
* LL-2,6-Diaminoheptanedioate <=> meso-2,6-Diaminoheptanedioate (R02735, EC 5.1.1.7). Catalysed by diaminopimelate epimerase: dapF (QZJ86_01610).
* meso-2,6-Diaminoheptanedioate => L-Lysine. meso-2,6-Diaminoheptanedioate <=> L-Lysine + CO2 (R00451, EC 4.1.1.20). Catalysed by diaminopimelate decarboxylase: lysA (QZJ86_01605).
* D-Lysine => 6-Amino-2-oxohexanoate. D-Lysine + 2-Oxo acid <=> 6-Amino-2-oxohexanoate + D-Amino acid (R02851, EC 2.6.1.21). Catalysed by D-alanine transaminase: QZJ86_04945.
